Metabolism of water-soluble vitamins and cofactors

Organism: Drosophila melanogaster
Source: Reactome R-DME-196849; GO: water-soluble vitamin biosynthetic process (GO:0042364)

Inferred computationally, by protein orthology, from the curated human pathway; names of forms and residue numbers follow that pathway's proteins.

Parent pathway: Metabolism of vitamins and cofactors
Contains the pathways:
- Metabolism of folate and pterines
- Biotin transport and metabolism
- Molybdenum cofactor biosynthesis
- Vitamin B2 (riboflavin) metabolism
- Vitamin B5 (pantothenate) metabolism
- Cobalamin (Cbl, vitamin B12) transport and metabolism
- Vitamin B1 (thiamin) metabolism
- Nicotinate metabolism
- Vitamin B6 activation to pyridoxal phosphate
- Vitamin C (ascorbate) metabolism

Genes (sub-pathways included) (104): ACC, Amnionless, Balat, CG10486, CG11912, CG12016, CG14694, CG14721, CG14855, CG14856, CG14857, CG14968, CG15553, CG15890, CG16727, CG17036, CG17751, CG17752, CG30344, CG30345, CG31321, CG32099, CG3556, CG42269, CG42514, CG44098, CG4459, CG4462, CG4465, CG4630, CG5592, CG5946, CG6006, CG6126, CG6231, CG6293, CG6356, CG6574, CG7084, CG7333, CG7342, CG7458, CG7560, CG7720, CG7882, CG7943, CG8008, CG8026, CG8046, CG8654, CG8665, CG8925, CarT, Cyt-b5, DPCoAC, Dhfr, Dpck, FASN1, Flad1, Fpgs1, Glut1, GstO1, GstO2, GstO3, Hcs, Mccc1, Mccc2, Mocs1, Mthfs, NT5E-2, Nadk1a, Nadk2, Nadsyn, Naprt, Naxd, Naxe, Nfs1, Nmdmc, Nmnat, Orct, Orct2, PCB, Pdxk, Ppcdc, Ppcs, Rfk, Rift, SLC22A, Shmt, Sol1, Tpc1, Uba4, cin, fbl, mal, mgl, pug, ry, se, sgll, sut1, sut2, sut3, vanin-like